Cell cycle organisation > cell cycle control > cyclin-dependent regulation > cyclin activities > cyclin (CYCJ)
Sorghum bicolor, MapMan bin assignment (PLAZA 5.0)

Identifier: 13.1.1.1.6
Parent bin: Cell cycle organisation > cell cycle control > cyclin-dependent regulation > cyclin activities

Genes assigned to this bin (1):
- LOC8056828 (cyclin-J18-like)
